# Lipoic acid metabolism - Vibrio harveyi
KEGG pathway vhr00785
Organism: Vibrio harveyi (Prokaryotes > Bacteria > other Gammaproteobacteria > Vibrio)
The steps and any description are KEGG's general ones. This genome's genes are matched to them by orthology.
Class: Metabolism > Metabolism of cofactors and vitamins

Pyruvate oxidation, pyruvate => acetyl-CoA (module M00307, complete in this genome):
Step 1: Pyruvate + Thiamin diphosphate => 2-(alpha-Hydroxyethyl)thiamine diphosphate. Pyruvate + Thiamin diphosphate <=> 2-(alpha-Hydroxyethyl)thiamine diphosphate + CO2 (R00014, EC 1.2.4.1). Catalysed by pyruvate dehydrogenase E1 component: aceE (AL538_06480).
Step 2: 2-(alpha-Hydroxyethyl)thiamine diphosphate + Enzyme N6-(lipoyl)lysine <=> [Dihydrolipoyllysine-residue acetyltransferase] S-acetyldihydrolipoyllysine + Thiamin diphosphate (R03270, EC 1.2.4.1). Catalysed by pyruvate dehydrogenase E1 component: aceE.
Step 3: [Dihydrolipoyllysine-residue acetyltransferase] S-acetyldihydrolipoyllysine => Acetyl-CoA + Enzyme N6-(dihydrolipoyl)lysine. Acetyl-CoA + Enzyme N6-(dihydrolipoyl)lysine <=> CoA + [Dihydrolipoyllysine-residue acetyltransferase] S-acetyldihydrolipoyllysine (R02569, EC 2.3.1.12). Catalysed by pyruvate dehydrogenase E2 component (dihydrolipoyllysine-residue acetyltransferase): aceF (AL538_06475).
Alternative to steps 1-3: Pyruvate => Acetyl-CoA. Pyruvate + CoA + NAD+ <=> Acetyl-CoA + CO2 + NADH + H+ (R00209, EC 1.2.1.104). Catalysed by pyruvate dehydrogenase E1 component: aceE; dihydrolipoyl dehydrogenase: AL538_07805, lpdA (AL538_06470); pyruvate dehydrogenase E2 component (dihydrolipoyllysine-residue acetyltransferase): aceF.
Step 4: Enzyme N6-(dihydrolipoyl)lysine <=> Enzyme N6-(lipoyl)lysine. Enzyme N6-(dihydrolipoyl)lysine + NAD+ <=> Enzyme N6-(lipoyl)lysine + NADH + H+ (R07618, EC 1.8.1.4). Catalysed by dihydrolipoyl dehydrogenase: AL538_07805, lpdA.

Lipoic acid biosynthesis, plants and bacteria, octanoyl-ACP => dihydrolipoyl-E2/H (module M00881, complete in this genome):
Step 1: Octanoyl-[acp] => [Lipoyl-carrier protein E2]-N6-octanoyl-L-lysine. Octanoyl-[acp] + Lipoyl-carrier protein E2 <=> [Lipoyl-carrier protein E2]-N6-octanoyl-L-lysine + Acyl-carrier protein (R12427, EC 2.3.1.181). Catalysed by lipoyl(octanoyl) transferase: AL538_13045.
Step 2: [Lipoyl-carrier protein E2]-N6-octanoyl-L-lysine => Enzyme N6-(dihydrolipoyl)lysine. [Lipoyl-carrier protein E2]-N6-octanoyl-L-lysine + [Fe-S] cluster scaffold protein carrying a [4Fe-4S]2+ cluster + 2 S-Adenosyl-L-methionine + 2 Reduced [2Fe-2S] ferredoxin + 8 H+ <=> Enzyme N6-(dihydrolipoyl)lysine + [Fe-S] cluster scaffold protein + 2 Hydrogen sulfide + 4 Fe2+ + 2 L-Methionine + 2 5'-Deoxyadenosine + 2 Oxidized [2Fe-2S] ferredoxin (R12423, EC 2.8.1.8). Catalysed by lipoyl synthase: lipA (AL538_13040).
Step 3: From the substrate of step 1: Octanoyl-[acp] => [Glycine cleavage system H]-N6-octanoyl-L-lysine. Octanoyl-[acp] + Glycine cleavage system H <=> [Glycine cleavage system H]-N6-octanoyl-L-lysine + Acyl-carrier protein (R12428, EC 2.3.1.181). Catalysed by lipoyl(octanoyl) transferase: AL538_13045.
Step 4: [Glycine cleavage system H]-N6-octanoyl-L-lysine => Dihydrolipoylprotein. [Glycine cleavage system H]-N6-octanoyl-L-lysine + [Fe-S] cluster scaffold protein carrying a [4Fe-4S]2+ cluster + 2 S-Adenosyl-L-methionine + 2 Reduced [2Fe-2S] ferredoxin + 8 H+ <=> Dihydrolipoylprotein + [Fe-S] cluster scaffold protein + 2 Hydrogen sulfide + 4 Fe2+ + 2 L-Methionine + 2 5'-Deoxyadenosine + 2 Oxidized [2Fe-2S] ferredoxin (R12424, EC 2.8.1.8). Catalysed by lipoyl synthase: lipA.

Glycine cleavage system (module M00621, complete in this genome):
Step 1: Glycine + Lipoylprotein <=> [Protein]-S8-aminomethyldihydrolipoyllysine + CO2 (R03425, EC 1.4.4.2). Catalysed by glycine cleavage system P protein (glycine dehydrogenase): gcvP (AL538_23860).
Step 2: [Protein]-S8-aminomethyldihydrolipoyllysine + Tetrahydrofolate <=> Dihydrolipoylprotein + 5,10-Methylenetetrahydrofolate + Ammonia (R04125, EC 2.1.2.10). Catalysed by glycine cleavage system T protein (aminomethyltransferase): gcvT (AL538_23880).
Step 3: Dihydrolipoylprotein <=> Lipoylprotein. Dihydrolipoylprotein + NAD+ <=> Lipoylprotein + NADH + H+ (R03815, EC 1.8.1.4). Catalysed by dihydrolipoyl dehydrogenase: AL538_07805, lpdA.
Step 4: From the substrate of step 2: Glycine + Tetrahydrofolate => Ammonia + 5,10-Methylenetetrahydrofolate. Glycine + Tetrahydrofolate + NAD+ <=> 5,10-Methylenetetrahydrofolate + Ammonia + CO2 + NADH + H+ (R01221, EC 1.4.1.27). Catalysed by glycine cleavage system P protein (glycine dehydrogenase): gcvP; dihydrolipoyl dehydrogenase: AL538_07805, lpdA; glycine cleavage system T protein (aminomethyltransferase): gcvT; glycine cleavage system H protein: gcvH (AL538_23865).

Further reactions:
Links Enzyme N6-(dihydrolipoyl)lysine + 2-Methylpropanoyl-CoA and [Dihydrolipoyllysine-residue (2-methylpropanoyl)transferase] S-(2-methylpropanoyl)dihydrolipoyllysine. 2-Methylpropanoyl-CoA + Enzyme N6-(dihydrolipoyl)lysine <=> CoA + [Dihydrolipoyllysine-residue (2-methylpropanoyl)transferase] S-(2-methylpropanoyl)dihydrolipoyllysine (R02662, EC 2.3.1.168). Catalysed by 2-oxoisovalerate dehydrogenase E2 component (dihydrolipoyl transacylase): AL538_25340.
Links Enzyme N6-(dihydrolipoyl)lysine + (S)-2-Methylbutanoyl-CoA and [Dihydrolipoyllysine-residue (2-methylpropanoyl)transferase] S-(2-methylbutanoyl)dihydrolipoyllysine. (S)-2-Methylbutanoyl-CoA + Enzyme N6-(dihydrolipoyl)lysine <=> CoA + [Dihydrolipoyllysine-residue (2-methylpropanoyl)transferase] S-(2-methylbutanoyl)dihydrolipoyllysine (R03174, EC 2.3.1.168). Catalysed by 2-oxoisovalerate dehydrogenase E2 component (dihydrolipoyl transacylase): AL538_25340.
Links Enzyme N6-(dihydrolipoyl)lysine + 3-Methylbutanoyl-CoA and [Dihydrolipoyllysine-residue (2-methylpropanoyl)transferase] S-(3-methylbutanoyl)dihydrolipoyllysine. 3-Methylbutanoyl-CoA + Enzyme N6-(dihydrolipoyl)lysine <=> CoA + [Dihydrolipoyllysine-residue (2-methylpropanoyl)transferase] S-(3-methylbutanoyl)dihydrolipoyllysine (R04097, EC 2.3.1.168). Catalysed by 2-oxoisovalerate dehydrogenase E2 component (dihydrolipoyl transacylase): AL538_25340.
2-Oxoglutarate + Thiamin diphosphate => 3-Carboxy-1-hydroxypropyl-ThPP. 2-Oxoglutarate + Thiamin diphosphate <=> 3-Carboxy-1-hydroxypropyl-ThPP + CO2 (R00621, EC 1.2.4.2). Catalysed by 2-oxoglutarate dehydrogenase E1 component: AL538_13760.
3-Carboxy-1-hydroxypropyl-ThPP + Enzyme N6-(lipoyl)lysine <=> [Dihydrolipoyllysine-residue succinyltransferase] S-succinyldihydrolipoyllysine + Thiamin diphosphate (R03316, EC 1.2.4.2). Catalysed by 2-oxoglutarate dehydrogenase E1 component: AL538_13760.
Links Thiamin diphosphate + 3-Methyl-2-oxobutanoic acid and 2-Methyl-1-hydroxypropyl-ThPP. 3-Methyl-2-oxobutanoic acid + Thiamin diphosphate <=> 2-Methyl-1-hydroxypropyl-ThPP + CO2 (R07599, EC 1.2.4.4). Catalysed by 2-oxoisovalerate dehydrogenase E1 component subunit alpha: pdhA (AL538_25330); 2-oxoisovalerate dehydrogenase E1 component subunit beta: AL538_25335.
Links 2-Methyl-1-hydroxypropyl-ThPP + Enzyme N6-(lipoyl)lysine and Thiamin diphosphate + [Dihydrolipoyllysine-residue (2-methylpropanoyl)transferase] S-(2-methylpropanoyl)dihydrolipoyllysine. 2-Methyl-1-hydroxypropyl-ThPP + Enzyme N6-(lipoyl)lysine <=> [Dihydrolipoyllysine-residue (2-methylpropanoyl)transferase] S-(2-methylpropanoyl)dihydrolipoyllysine + Thiamin diphosphate (R07600, EC 1.2.4.4). Catalysed by 2-oxoisovalerate dehydrogenase E1 component subunit alpha: pdhA; 2-oxoisovalerate dehydrogenase E1 component subunit beta: AL538_25335.
Links Thiamin diphosphate + 4-Methyl-2-oxopentanoate and 3-Methyl-1-hydroxybutyl-ThPP. 4-Methyl-2-oxopentanoate + Thiamin diphosphate <=> 3-Methyl-1-hydroxybutyl-ThPP + CO2 (R07601, EC 1.2.4.4). Catalysed by 2-oxoisovalerate dehydrogenase E1 component subunit alpha: pdhA; 2-oxoisovalerate dehydrogenase E1 component subunit beta: AL538_25335.
Links 3-Methyl-1-hydroxybutyl-ThPP + Enzyme N6-(lipoyl)lysine and Thiamin diphosphate + [Dihydrolipoyllysine-residue (2-methylpropanoyl)transferase] S-(3-methylbutanoyl)dihydrolipoyllysine. 3-Methyl-1-hydroxybutyl-ThPP + Enzyme N6-(lipoyl)lysine <=> [Dihydrolipoyllysine-residue (2-methylpropanoyl)transferase] S-(3-methylbutanoyl)dihydrolipoyllysine + Thiamin diphosphate (R07602, EC 1.2.4.4). Catalysed by 2-oxoisovalerate dehydrogenase E1 component subunit alpha: pdhA; 2-oxoisovalerate dehydrogenase E1 component subunit beta: AL538_25335.
Links Thiamin diphosphate + (S)-3-Methyl-2-oxopentanoic acid and 2-Methyl-1-hydroxybutyl-ThPP. (S)-3-Methyl-2-oxopentanoic acid + Thiamin diphosphate <=> 2-Methyl-1-hydroxybutyl-ThPP + CO2 (R07603, EC 1.2.4.4). Catalysed by 2-oxoisovalerate dehydrogenase E1 component subunit alpha: pdhA; 2-oxoisovalerate dehydrogenase E1 component subunit beta: AL538_25335.
Links 2-Methyl-1-hydroxybutyl-ThPP + Enzyme N6-(lipoyl)lysine and Thiamin diphosphate + [Dihydrolipoyllysine-residue (2-methylpropanoyl)transferase] S-(2-methylbutanoyl)dihydrolipoyllysine. 2-Methyl-1-hydroxybutyl-ThPP + Enzyme N6-(lipoyl)lysine <=> [Dihydrolipoyllysine-residue (2-methylpropanoyl)transferase] S-(2-methylbutanoyl)dihydrolipoyllysine + Thiamin diphosphate (R07604, EC 1.2.4.4). Catalysed by 2-oxoisovalerate dehydrogenase E1 component subunit alpha: pdhA; 2-oxoisovalerate dehydrogenase E1 component subunit beta: AL538_25335.
[Dihydrolipoyllysine-residue succinyltransferase] S-glutaryldihydrolipoyllysine => Enzyme N6-(dihydrolipoyl)lysine + Glutaryl-CoA. Glutaryl-CoA + Enzyme N6-(dihydrolipoyl)lysine <=> CoA + [Dihydrolipoyllysine-residue succinyltransferase] S-glutaryldihydrolipoyllysine (R02571, EC 2.3.1.61). Catalysed by 2-oxoglutarate dehydrogenase E2 component (dihydrolipoamide succinyltransferase): AL538_13765.
[Dihydrolipoyllysine-residue succinyltransferase] S-succinyldihydrolipoyllysine => Succinyl-CoA + Enzyme N6-(dihydrolipoyl)lysine. Succinyl-CoA + Enzyme N6-(dihydrolipoyl)lysine <=> CoA + [Dihydrolipoyllysine-residue succinyltransferase] S-succinyldihydrolipoyllysine (R02570, EC 2.3.1.61). Catalysed by 2-oxoglutarate dehydrogenase E2 component (dihydrolipoamide succinyltransferase): AL538_13765.

Modules complete in this genome:
Glycine cleavage system (M00621)
Pyruvate oxidation, pyruvate => acetyl-CoA (M00307)
Lipoic acid biosynthesis, plants and bacteria, octanoyl-ACP => dihydrolipoyl-E2/H (M00881)
